Target: Amer2
Organism: Mus musculus (translated from human by orthology)
Evidence: text mining, prediction, high-throughput screens or automatic expansion of pathway diagrams; not curated as such by hand
Identifier: Q8CCJ4
Protein name: APC membrane recruitment protein 2

Text-mined or predicted regulation:
1. Transcription factors without a cited paper, each regulates transcription of Amer2: E2f1, E2f4, Egr1, Gata2, Gata3, Mitf, Prdm14 [PAZAR, DoRothEA confidence D]